# Sphingolipid metabolism - Brevundimonas goettingensis
KEGG pathway bgoe00600
Organism: Brevundimonas goettingensis (Prokaryotes > Bacteria > Alphaproteobacteria > Brevundimonas)
Genes are placed on KEGG's reference pathway by orthology. The organism may not use every step.
Class: Metabolism > Lipid metabolism

Reactions
  Sulfatide => Galactosylceramide. Sulfatide + H2O <=> Galactosylceramide + Sulfate (R04856, EC 3.1.6.1). Catalysed by arylsulfatase: IFJ75_05820, IFJ75_13165.
  Lactosylceramide => Glucosylceramide. Lactosylceramide + H2O <=> Glucosylceramide + D-Galactose (R03355, EC 3.2.1.23). Catalysed by beta-galactosidase: IFJ75_11130.
